Lipoprotein biosynthesis (signal peptide cleavage) in Luteimonas wenzhouensis

Class: Protein modification. Proteins placed by automatic annotation (unreviewed entries).

Other members. Genes: lspA (FQY79_01670, A0A5C5U8P5)
